Peptidoglycan recycling in Magnetospirillum moscoviense

Class: Cell wall biogenesis. Proteins placed by automatic annotation (unreviewed entries).

Member: anhydro-N-acetylmuramic acid kinase (EC 2.7.1.170). Genes: anmK (A6A05_11560, A0A178MS73)
  1,6-anhydro-N-acetyl-beta-muramate + ATP + H2O = N-acetyl-D-muramate 6-phosphate + ADP + H(+) [RHEA:24952]
